Glycolysis in Cognatiluteimonas weifangensis

Class: Carbohydrate degradation. Proteins placed by automatic annotation (unreviewed entries).

Sub-pathway: D-glyceraldehyde 3-phosphate and glycerone phosphate from D-glucose
Step 2 of 4: glucose-6-phosphate isomerase (EC 5.3.1.9). Genes: pgi (D0Y53_05960, A0A372DP17)
  alpha-D-glucose 6-phosphate = beta-D-fructose 6-phosphate [RHEA:11816]
Step 3 of 4: diphosphate--fructose-6-phosphate 1-phosphotransferase (EC 2.7.1.90). Genes: pfp (D0Y53_02455, A0A372DQU9)
  beta-D-fructose 6-phosphate + diphosphate = beta-D-fructose 1,6-bisphosphate + phosphate + H(+) [RHEA:13613]
Step 4 of 4: fructose-bisphosphate aldolase (EC 4.1.2.13). Genes: D0Y53_02880 (A0A372DR37)
  beta-D-fructose 1,6-bisphosphate = D-glyceraldehyde 3-phosphate + dihydroxyacetone phosphate [RHEA:14729]

Sub-pathway: D-glyceraldehyde 3-phosphate from glycerone phosphate
Step 1 of 1: triose-phosphate isomerase (EC 5.3.1.1). Genes: tpiA (D0Y53_10200, A0A372DIT8)
  D-glyceraldehyde 3-phosphate = dihydroxyacetone phosphate [RHEA:18585]

Sub-pathway: pyruvate from D-glyceraldehyde 3-phosphate
Step 2 of 5: phosphoglycerate kinase (EC 2.7.2.3). Genes: pgk (D0Y53_02870, A0A372DR10)
  (2R)-3-phosphoglycerate + ATP = (2R)-3-phospho-glyceroyl phosphate + ADP [RHEA:14801]
Step 3 of 5: phosphoglycerate mutase (2,3-diphosphoglycerate-dependent) (EC 5.4.2.11); phosphoglycerate mutase (2,3-diphosphoglycerate-independent) (EC 5.4.2.12). Genes: gpmI (D0Y53_11705, A0A372DHT8)
  (2R)-2-phosphoglycerate = (2R)-3-phosphoglycerate [RHEA:15901]
Step 4 of 5: phosphopyruvate hydratase (EC 4.2.1.11). Genes: eno (D0Y53_08535, A0A372DLP0)
  (2R)-2-phosphoglycerate = phosphoenolpyruvate + H2O [RHEA:10164]
Step 5 of 5: pyruvate kinase (EC 2.7.1.40). Genes: pyk (D0Y53_02875, A0A372DRN8)
  pyruvate + ATP = phosphoenolpyruvate + ADP + H(+) [RHEA:18157]
